A KEGG organism pathway
Organism: Ktedonosporobacter rubrisoli (Prokaryotes > Bacteria > Chloroflexota > Ktedonosporobacter)
Projected from a reference pathway through KEGG orthologs, so not all of it need apply to this organism.

[Reaction sequence 1]
Step 1: Phosphoenolpyruvate + CO2 => Oxaloacetate. Orthophosphate + Oxaloacetate <=> H2O + Phosphoenolpyruvate + CO2 (R00345, EC 4.1.1.31). Catalysed by phosphoenolpyruvate carboxylase: EPA93_25000.
Step 2: Oxaloacetate => (S)-Malate. (S)-Malate + NAD+ <=> Oxaloacetate + NADH + H+ (R00342, EC 1.1.1.37). Catalysed by malate dehydrogenase: mdh (EPA93_28100).

[Reaction sequence 2 (genes listed for only part of it)]
Step 1: CO2 + D-Ribulose 1,5-bisphosphate => 3-Phospho-D-glycerate. Reaction R00024. No gene is listed for this step.
Step 2: 3-Phospho-D-glycerate => 3-Phospho-D-glyceroyl phosphate. ATP + 3-Phospho-D-glycerate <=> ADP + 3-Phospho-D-glyceroyl phosphate (R01512, EC 2.7.2.3). Catalysed by phosphoglycerate kinase: EPA93_32010.
Step 3: 3-Phospho-D-glyceroyl phosphate => D-Glyceraldehyde 3-phosphate. D-Glyceraldehyde 3-phosphate + Orthophosphate + NAD+ <=> 3-Phospho-D-glyceroyl phosphate + NADH + H+ (R01061, EC 1.2.1.12). Catalysed by glyceraldehyde 3-phosphate dehydrogenase (phosphorylating): gap (EPA93_32015).
Step 4: D-Glyceraldehyde 3-phosphate <=> Glycerone phosphate (R01015, EC 5.3.1.1). Catalysed by triosephosphate isomerase (TIM): EPA93_32005.
Step 5: D-Glyceraldehyde 3-phosphate + Glycerone phosphate => D-Fructose 1,6-bisphosphate. Reaction R01068. No gene is listed for this step.
Step 6: D-Fructose 1,6-bisphosphate => D-Fructose 6-phosphate. D-Fructose 1,6-bisphosphate + H2O <=> D-Fructose 6-phosphate + Orthophosphate (R00762, EC 3.1.3.11). Catalysed by fructose-1,6-bisphosphatase II: glpX (EPA93_41700).
Step 7: D-Fructose 6-phosphate + D-Glyceraldehyde 3-phosphate <=> D-Erythrose 4-phosphate + D-Xylulose 5-phosphate (R01067, EC 2.2.1.1). Catalysed by transketolase: tkt (EPA93_40845), EPA93_47465.
Step 8: D-Erythrose 4-phosphate + Glycerone phosphate => Sedoheptulose 1,7-bisphosphate. Reaction R01829. No gene is listed for this step.
Step 9: From the product of step 7: D-Erythrose 4-phosphate + D-Fructose 6-phosphate => Sedoheptulose 7-phosphate + D-Glyceraldehyde 3-phosphate. Sedoheptulose 7-phosphate + D-Glyceraldehyde 3-phosphate <=> D-Erythrose 4-phosphate + D-Fructose 6-phosphate (R08575, EC 2.2.1.2). Catalysed by transaldolase: tal (EPA93_40840).
Step 10: From the product of step 8: Sedoheptulose 1,7-bisphosphate => Sedoheptulose 7-phosphate. Reaction R01845. No gene is listed for this step.
Step 11: Sedoheptulose 7-phosphate + D-Glyceraldehyde 3-phosphate <=> D-Ribose 5-phosphate + D-Xylulose 5-phosphate (R01641, EC 2.2.1.1). Catalysed by transketolase: tkt, EPA93_47465.
Step 12: D-Ribose 5-phosphate <=> D-Ribulose 5-phosphate (R01056, EC 5.3.1.6). Catalysed by ribose 5-phosphate isomerase A: rpiA (EPA93_40030); ribose 5-phosphate isomerase B: rpiB (EPA93_22795).
Step 13: From the product of step 11: D-Xylulose 5-phosphate => D-Ribulose 5-phosphate. D-Ribulose 5-phosphate <=> D-Xylulose 5-phosphate (R01529, EC 5.1.3.1). Catalysed by ribulose-phosphate 3-epimerase: EPA93_40815.
Step 14: D-Ribulose 5-phosphate => D-Ribulose 1,5-bisphosphate. Reaction R01523. No gene is listed for this step.

[Further reactions]
* Pyruvate => Phosphoenolpyruvate. ATP + Pyruvate + Orthophosphate <=> AMP + Phosphoenolpyruvate + Diphosphate (R00206, EC 2.7.9.1). Catalysed by pyruvate, orthophosphate dikinase: EPA93_37540.
* Oxaloacetate => Phosphoenolpyruvate. ATP + Oxaloacetate <=> ADP + Phosphoenolpyruvate + CO2 (R00341, EC 4.1.1.49). Catalysed by phosphoenolpyruvate carboxykinase (ATP): pckA (EPA93_19875).

Name of this pathway: Carbon fixation in photosynthetic organisms - Ktedonosporobacter rubrisoli
KEGG pathway kbs00710
Class: Metabolism > Energy metabolism

[Modules complete in this genome]
* CAM (Crassulacean acid metabolism), dark (M00168)
